One subsystem of Gut microbiome atlas model msp_1251, a genome-scale metabolic model of unclassified Oscillibacter (metagenomic species pangenome msp_1251): 6 reactions.
The model file names no subsystems; reactions are grouped by the subsystem or pathway that their identifiers have in BiGG, VMH, KEGG or MetaCyc, so a group may be only a fragment of its pathway.

1. N-Formylanthranilate amidohydrolase, EC 3.5.1.9
   H2O + Formylanthranilate <-> Formate + H+ + Anthranilate  (cytosol)

2. N-Formyl-L-kynurenine amidohydrolase, EC 3.5.1.9
   H2O + N-Formylkynurenine <-> Formate + H+ + L-Kynurenine  (cytosol)

3. Aryl-formylamine amidohydrolase, EC 3.5.1.9
   H2O + 5-Hydroxy-N-formylkynurenine <-> Formate + H+ + 5-Hydroxykynurenine  (cytosol)

4. Indole-3-acetaldehyde:NAD+ oxidoreductase, EC 1.2.1.3
   H2O + NAD + Indoleacetaldehyde -> NADH + 2 H+ + Indoleacetate  (cytosol)

5. Indole-3-acetamide amidohydrolase, EC 3.5.1.4
   H2O + Indole-3-acetamide -> NH3 + Indoleacetate  (cytosol)

6. 5-Hydroxyindoleacetaldehyde:NAD+ oxidoreductase, EC 1.2.1.3
   H2O + NAD + 5-Hydroxyindoleacetaldehyde -> NADH + 2 H+ + 5-Hydroxyindoleacetate  (cytosol)

Subsystem: Tryptophan metabolism